Organism: Komagataeibacter xylinus E25, genome GCF_000550765.1 (Alphaproteobacteria); 7 of 7 orthologous groups of one pathway present.

- SsuD, Pyrimidine monooxygenase RutA (COG2141; EC 1.14.99.46): H845_RS00495 (WP_025437192.1, 472 aa), H845_RS00520 (WP_025437197.1, 387 aa), H845_RS00525 (WP_025437198.1, 476 aa), H845_RS11615 (WP_025439210.1, 360 aa)
- PncA, Ureidoacrylate amidohydrolase (COG1335; EC 3.5.1.110): H845_RS05070 (WP_038507974.1, 220 aa), H845_RS08485 (WP_038508111.1, 198 aa), H845_RS16940 (WP_039736186.1, 203 aa)
- RidA, Enamine deaminase RidA (COG0251; EC 3.5.99.10): H845_RS01285 (WP_025437339.1, 116 aa), H845_RS05535 (WP_025438112.1, 135 aa), H845_RS06210 (WP_025438238.1, 170 aa), H845_RS11570 (WP_025439201.1, 143 aa), H845_RS11630 (WP_025439213.1, 144 aa), H845_RS13570 (WP_025439552.1, 116 aa), H845_RS13785 (WP_019086492.1, 155 aa), H845_RS15440 (WP_244150881.1, 119 aa)
- NfnB, Malonic semialdehyde reductase (COG0778; EC 1.1.1.298): H845_RS01250 (WP_025437332.1, 213 aa), H845_RS06155 (WP_025438227.1, 200 aa), H845_RS09790 (WP_025438895.1, 203 aa), H845_RS12015 (WP_025439281.1, 195 aa), H845_RS14495 (WP_025439712.1, 287 aa), H845_RS14715 (WP_025439755.1, 194 aa)
- YdfG, 3-hydroxy acid dehydrogenase (COG4221; 1.1.1.298;EC 1.1.1.381): H845_RS03860 (WP_025437811.1, 300 aa), H845_RS06920 (WP_025438372.1, 251 aa), H845_RS07800 (WP_025438531.1, 253 aa), H845_RS11120 (WP_025439119.1, 252 aa), H845_RS12585 (WP_025439385.1, 231 aa), H845_RS17155 (WP_039732323.1, 248 aa)
- RutF, NADH-flavin reductase (COG1853; EC 1.5.1.42): H845_RS00505 (WP_025437194.1, 180 aa), H845_RS05250 (WP_025438058.1, 167 aa), H845_RS05525 (WP_025438110.1, 178 aa), H845_RS11565 (WP_051459916.1, 132 aa), H845_RS15230 (WP_025439846.1, 164 aa)
- UraA, Xanthine/uracil permease (COG2233): H845_RS14430 (WP_025439700.1, 447 aa)

Pathway or system: Pyrimidine degradation.
